MapMan bin: RNA processing > ribonuclease activities > RNA-dependent RNase P complex > component RPP21
Species: Ceratophyllum demersum
Database: MapMan bin assignment (PLAZA 5.0)
Identifier: 16.6.3.7
Parent bin: RNA processing > ribonuclease activities > RNA-dependent RNase P complex

Genes assigned to this bin (2):
- CDE01G0178
- CDE04G2006
